Dioxin degradation - Knoellia sp. S7-12
KEGG pathway kno00621
Organism: Knoellia sp. S7-12 (Prokaryotes > Bacteria > Actinomycetota > Knoellia)
Derived from the reference map by orthology, which does not show that the pathway is active here.
Only part of this genome's gene assignments is listed here.
Class: Metabolism > Xenobiotics biodegradation and metabolism

Reactions
- 4-Hydroxy-2-oxopentanoate => Pyruvate + Acetaldehyde. Acetaldehyde + Pyruvate <=> 4-Hydroxy-2-oxopentanoate (R00750, EC 4.1.3.39). Catalysed by 4-hydroxy 2-oxovalerate aldolase: dmpG (V6K52_03545).
